One subsystem of EMBL GEMs Mycoplasma putrefaciens KS1, a genome-scale metabolic model of Mycoplasma putrefaciens KS1: 3 reactions.
The model file names no subsystems; reactions are grouped by the subsystem or pathway that their identifiers have in BiGG, VMH, KEGG or MetaCyc, so a group may be only a fragment of its pathway.

1. Mevalonate kinase  ctp, EC 2.7.1.36
   CTP + R Mevalonate -> CDP + H+ + R 5 Phosphomevalonate  (cytosol)

2. Phosphomevalonate kinase, EC 2.7.4.2
   ATP + R 5 Phosphomevalonate -> ADP + R 5 Diphosphomevalonate  (cytosol)

3. Diphosphomevalonate decarboxylase, EC 4.1.1.33
   ATP + R 5 Diphosphomevalonate -> ADP + CO2 + Isopentenyl diphosphate + Phosphate  (cytosol)

Subsystem: Sterol Biosynthesis